Pyrimidine biosynthesis in Syntrophomonas wolfei sub wolfei Goettingen G311

Genome GCF_000014725.1 (Clostridia); 8 of 10 orthologous groups present.

- PyrB, Asparta (COG0540; Hte carbamoyltransferase, catalytic subunit): SWOL_RS06600 (WP_011640695.1, 312 aa)
- AllB, Dihydroorotase (COG0044; EC 3.5.2.3): SWOL_RS06595 (WP_011640694.1, 431 aa), SWOL_RS06995 (WP_011640759.1, 377 aa)
  (S)-dihydroorotate + H2O = N-carbamoyl-L-aspartate + H(+)
- PyrD, Dihydroorotate dehydrogenase (COG0167; EC 1.3.5.2): SWOL_RS06575 (WP_011640690.1, 302 aa)
  (S)-dihydroorotate + a quinone = orotate + a quinol
- PyrE, Orotate phosphoribosyltransferase (COG0461; EC 2.4.2.10): SWOL_RS06565 (WP_011640688.1, 191 aa)
  orotidine 5'-phosphate + diphosphate = orotate + 5-phospho-alpha-D-ribose 1-diphosphate
- PyrF, Orotidine-5'-phosphate decarboxylase (COG0284; EC 4.1.1.23): SWOL_RS06570 (WP_011640689.1, 239 aa)
  orotidine 5'-phosphate + H(+) = UMP + CO2
- Adk, Adenylate kinase (COG0563; EC 2.7.4.3): SWOL_RS11980 (WP_011641687.1, 215 aa)
  AMP + ATP = 2 ADP
- PyrH, Uridylate kinase (COG0528; EC 2.7.4.22): SWOL_RS04460 (WP_011640307.1, 238 aa), SWOL_RS12710 (WP_011641827.1, 277 aa)
  UMP + ATP = UDP + ADP
- PyrG, CTP synthase (UTP-ammonia lyase) (COG0504; EC 6.3.4.2): SWOL_RS12525 (WP_011641791.1, 542 aa)
  UTP + L-glutamine + ATP + H2O = CTP + L-glutamate + ADP + phosphate + 2 H(+)
Not found in this genome: PyrC (COG0418), Ndk (COG0105)
